AGORA2 Klebsiella sp 1 1 55: Sulfur metabolism
Organism: Klebsiella sp 1 1 55
9 reactions and 16 genes.
Reactions are grouped by the subsystem they have in other AGORA2 strains.

reaction | equation | compartment | EC | gene rule | PMID
Adenosine phosphosulfate reductase (Menaquinol) | Menaquinol 8 + Phosphoadenosine phosphosulfate => 2 H+ + Menaquinone 8 + adenosine 3,5-bismonophosphate(4-) + Sulfite | cytoplasm | 1.8.4.8 | 469608.3.3043_12.peg | -
Sulfite reductase (ferredoxin) | 3 Oxidized ferredoxin + 3 H2O + Hydrogen sulfide <=> 3 Reduced ferredoxin + 2 H+ + Sulfite | cytoplasm | 1.8.7.1 | 469608.3.peg.2173 or (469608.3.peg.3044 and 469608.3.peg.3045) | -
sulfite reductase (NADPH2) | 5 H+ + 3 NADPH + Sulfite => 3 H2O + Hydrogen sulfide + 3 NADP+ | cytoplasm | 1.8.1.2 | 469608.3.2173_14.peg or 469608.3.3044_14.peg or 469608.3.3045_15.peg | -
Thiosulfate Sulfurtransferase | hydrogen cyanide + thiosulfate(2-) <=> H+ + Sulfite + thiocyanate | cytoplasm | 2.8.1.1 | 469608.3.peg.3811 | -
Sulfate adenyltransferase | ATP + GTP + H2O + sulfate => 5-adenylyl sulfate(2-) + GDP + phosphate + Diphosphate | cytoplasm | 2.7.7.4 | 469608.3.peg.3023 and 469608.3.peg.3024 | -
Taurine dioxygenase | 2-Oxoglutarate + O2 + Taurine => Aminoacetaldehyde + CO2 + H+ + Sulfite + Succinate | cytoplasm | 1.14.11.17 | 469608.3.peg.2361 | -
FMN-dependent monooxygenase taurine | Reduced FMN + O2 + Taurine => Aminoacetaldehyde + FMN + H2O + H+ + Sulfite | cytoplasm | - | 469608.3.peg.2058 or 469608.3.peg.3076 or 469608.3.peg.580 | -
AMP,sulfite:thioredoxin-disulfide oxidoreductase(adenosine-5-phosphosulfate-forming) | H2O + Phosphoadenosine phosphosulfate + Reduced thioredoxin => AMP + 2 H+ + phosphate + Sulfite + Oxidized thioredoxin | cytoplasm | 1.8.4.10 | 469608.3.peg.3043 | -
Thioredoxin reductase (EC 1.8.1.9) | H+ + NADPH + Oxidized thioredoxin <=> NADP+ + Reduced thioredoxin | cytoplasm | 1.8.1.9 | 469608.3.peg.2016 | -

Genes: 469608.3.3043_12.peg, 469608.3.peg.2173, 469608.3.peg.3044, 469608.3.peg.3045, 469608.3.peg.3043, 469608.3.peg.3023, 469608.3.peg.3024, 469608.3.2173_14.peg, 469608.3.3044_14.peg, 469608.3.3045_15.peg, 469608.3.peg.2361, 469608.3.peg.2058, 469608.3.peg.3076, 469608.3.peg.580, 469608.3.peg.3811, 469608.3.peg.2016